Organism: Planococcus koreensis. Proteins placed by automatic annotation (unreviewed entries).

Other members. Genes: HNQ44_003044 (A0A7W8CWA7)

Pathway: sucrose metabolism (glycan biosynthesis) in Planococcus koreensis.
